Arachidonate production from DAG

Organism: Saccharomyces cerevisiae
Source: Reactome R-SCE-426048; GO: arachidonate metabolic process (GO:0019369)

Inferred computationally, by protein orthology, from the curated human pathway; names of forms and residue numbers follow that pathway's proteins.

Parent pathway: Effects of PIP2 hydrolysis

PMID: 7295321, 3102469, 6788766, 11588122

Steps (the source gives no order):

1. 2-AG hydrolysis to arachidonate by MAGL
Inputs: 2AG [plasma membrane] + H2O [cytosol]
Outputs: H+ [cytosol] + AA [plasma membrane] + Glycerol [cytosol]
Enzyme or catalyst: YJU3 [plasma membrane], monoacylglycerol lipase activity (EC 3.1.1.23)
Where:
  2AG = 2-arachidonoylglycerol
  AA = arachidonate
PMID: 18096503, 16116451, 11470505, 7295321

2. ABHD6,12 hydrolyse 3AG
Inputs: H2O [cytosol] + 3AG [plasma membrane]
Outputs: H+ [cytosol] + AA [plasma membrane] + Glycerol [cytosol]
Enzyme or catalyst: LDH1 [plasma membrane], monoacylglycerol lipase activity (EC 3.1.1.23)
Where:
  3AG = 3-arachidonoyl-sn-glycerol
PMID: 21418147, 22969151

Members (2): LDH1, YJU3